Organism: Tepidimonas fonticaldi. Proteins placed by automatic annotation (unreviewed entries).

Sub-pathway: L-serine from 3-phospho-D-glycerate
Step 2 of 3: phosphoserine transaminase (EC 2.6.1.52). Genes: serC (A9O67_08245, A0A1A6DSC1)
  O-phospho-L-serine + 2-oxoglutarate = 3-phosphooxypyruvate + L-glutamate [RHEA:14329]
  4-(phosphooxy)-L-threonine + 2-oxoglutarate = (R)-3-hydroxy-2-oxo-4-phosphooxybutanoate + L-glutamate [RHEA:16573]
Step 3 of 3: phosphoserine phosphatase (EC 3.1.3.3). Genes: A9O67_07045 (A0A1A6DVA5)
  O-phospho-D-serine + H2O = D-serine + phosphate [RHEA:24873]
  O-phospho-L-serine + H2O = L-serine + phosphate [RHEA:21208]

Pathway: L-serine biosynthesis (amino-acid biosynthesis) in Tepidimonas fonticaldi.
